Sulfur relay system - Solidesulfovibrio sp. DCME
KEGG pathway soli04122
Organism: Solidesulfovibrio sp. DCME (Prokaryotes > Bacteria > Thermodesulfobacteriota > Solidesulfovibrio)
Projected from a reference pathway through KEGG orthologs, so not all of it need apply to this organism.
Only part of this genome's gene assignments is listed here.
Class: Genetic Information Processing > Folding, sorting and degradation

Ubiquitin and ubiquitin-like proteins (Ubls) are signalling messengers that control many cellular functions, such as cell proliferation, apoptosis, and DNA repair. It is suggested that Ub-protein modification evolved from prokaryotic sulfurtransfer systems. Molybdenum cofactor (Moco) and thiamin are sulfur-containing cofactors whose biosynthesis includes a key sulfur transfer step that uses unique sulfur carrier proteins, MoaD and ThiS. Ubiquitin, MoaD, and ThiS are all structurally related proteins whose C-termini are activated through adenylation by homologous E1-like enzymes. s2T biosynthesis may share similar chemistry with Moco and thiamin synthesis. In Saccharomyces cerevisiae, Urm1 and Uba4 function as part of a ubl protein conjugation system, though they have sequence homology to bacterial sulfur-transfer enzymes and the ability to function in sulfur transfer.

Genes:
- mnmA (ACP59X_13895): tRNA-uridine 2-sulfurtransferase [K00566; EC 2.8.1.13]
- moaC (ACP59X_13630): cyclic pyranopterin monophosphate synthase [K03637; EC 4.6.1.17]
- moaA (ACP59X_10435): GTP 3',8-cyclase [K03639; EC 4.1.99.22]
